EMBL GEMs Jannaschia seosinensis CECT 7799: Galactose metabolism
Organism: Jannaschia seosinensis CECT 7799
3 reactions and 1 gene.
The model file names no subsystems; reactions are grouped by the subsystem or pathway that their identifiers have in BiGG, VMH, KEGG or MetaCyc, so a group may be only a fragment of its pathway.

reaction | equation | compartment | EC | gene rule | PMID
Raffinose galactohydrolase | H2O + Raffinose => D-Galactose + Sucrose | cytosol | 3.2.1.22 | WP_055663484.1 | -
Beta-glucuronidase (tryptophanyl) | H2O + Tryptophanyl-beta-D-glucuronide => D-Glucuronate + H+ + L-Tryptophan | cytosol | - | - | -
Glucuronosyltransferase (tryptophanyl) | L-Tryptophan + UDP-D-glucuronate <=> UDP + Tryptophanyl-beta-D-glucuronide | cytosol | - | - | -